Polypeptide chain elongation in Temnothorax longispinosus

Class: Protein biosynthesis. Proteins placed by automatic annotation (unreviewed entries).

Member: receptor protein serine/threonine kinase (EC 2.7.11.30). Genes: DBV15_08858 (A0A4S2L1G8)
  L-seryl-[receptor-protein] + ATP = O-phospho-L-seryl-[receptor-protein] + ADP + H(+) [RHEA:18673]
  L-threonyl-[receptor-protein] + ATP = O-phospho-L-threonyl-[receptor-protein] + ADP + H(+) [RHEA:44880]
